# Ribosome biogenesis in eukaryotes - Sutterella megalosphaeroides
KEGG pathway sutt03008
Organism: Sutterella megalosphaeroides (Prokaryotes > Bacteria > Betaproteobacteria > Sutterella)
Genes are placed on KEGG's reference pathway by orthology. The organism may not use every step.
Only part of this genome's gene assignments is listed here.
Class: Genetic Information Processing > Translation

## Genes
- SUTMEG_18860: hypothetical protein [K03685; EC 3.1.26.3]
- orn (SUTMEG_19040): oligoribonuclease [K13288; EC 3.1.-.-]
